L-lysine biosynthesis via DAP pathway in Clostridium carboxidivorans P7

Class: Amino-acid biosynthesis. Proteins placed by automatic annotation (unreviewed entries).

Sub-pathway: (S)-tetrahydrodipicolinate from L-aspartate
Step 1 of 4: aspartate kinase (EC 2.7.2.4). Genes: CcarbDRAFT_0232 (C6PN65), CcarbDRAFT_1029 (C6PQG2), CcarbDRAFT_1178 (C6PQW1)
  L-aspartate + ATP = 4-phospho-L-aspartate + ADP [RHEA:23776]
Step 2 of 4: aspartate-semialdehyde dehydrogenase (EC 1.2.1.11). Genes: asd (CcarbDRAFT_1027, C6PQG0)
  L-aspartate 4-semialdehyde + phosphate + NADP(+) = 4-phospho-L-aspartate + NADPH + H(+) [RHEA:24284]
Step 3 of 4: 4-hydroxy-tetrahydrodipicolinate synthase (EC 4.3.3.7). Genes: dapA (CcarbDRAFT_1026, C6PQF9), dapA (CcarbDRAFT_4082, C6PZ65)
  L-aspartate 4-semialdehyde + pyruvate = (2S,4S)-4-hydroxy-2,3,4,5-tetrahydrodipicolinate + H2O + H(+) [RHEA:34171]
Step 4 of 4: 4-hydroxy-tetrahydrodipicolinate reductase (EC 1.17.1.8). Genes: dapB (CcarbDRAFT_2471, C6PUK4)
  (S)-2,3,4,5-tetrahydrodipicolinate + NAD(+) + H2O = (2S,4S)-4-hydroxy-2,3,4,5-tetrahydrodipicolinate + NADH + H(+) [RHEA:35323]
  (S)-2,3,4,5-tetrahydrodipicolinate + NADP(+) + H2O = (2S,4S)-4-hydroxy-2,3,4,5-tetrahydrodipicolinate + NADPH + H(+) [RHEA:35331]
Step 4 of 4: 4-hydroxy-tetrahydrodipicolinate reductase (EC 1.17.1.8). Genes: dapB (CcarbDRAFT_1025, C6PQF8), dapB (CcarbDRAFT_1078, C6PQL1), dapB (CcarbDRAFT_4081, C6PZ64)
  (S)-2,3,4,5-tetrahydrodipicolinate + NADP(+) + H2O = (2S,4S)-4-hydroxy-2,3,4,5-tetrahydrodipicolinate + NADPH + H(+) [RHEA:35331]
  (S)-2,3,4,5-tetrahydrodipicolinate + NAD(+) + H2O = (2S,4S)-4-hydroxy-2,3,4,5-tetrahydrodipicolinate + NADH + H(+) [RHEA:35323]

Sub-pathway: LL-2,6-diaminopimelate from (S)-tetrahydrodipicolinate (aminotransferase route)
Step 1 of 1: LL-diaminopimelate aminotransferase (EC 2.6.1.83). Genes: dapL (CcarbDRAFT_0009, C6PMM1)
  (2S,6S)-2,6-diaminopimelate + 2-oxoglutarate = (S)-2,3,4,5-tetrahydrodipicolinate + L-glutamate + H2O + H(+) [RHEA:23988]

Sub-pathway: DL-2,6-diaminopimelate from LL-2,6-diaminopimelate
Step 1 of 1: diaminopimelate epimerase (EC 5.1.1.7). Genes: dapF (CcarbDRAFT_1160, C6PQU3)
  (2S,6S)-2,6-diaminopimelate = meso-2,6-diaminopimelate [RHEA:15393]

Sub-pathway: L-lysine from DL-2,6-diaminopimelate
Step 1 of 1: diaminopimelate decarboxylase (EC 4.1.1.20). Genes: lysA (CcarbDRAFT_0431, C6PNR4)
  meso-2,6-diaminopimelate + H(+) = L-lysine + CO2 [RHEA:15101]
